722731.3 (emmamglass/ProbioticsAndWomensHealth): Biosynthesis of unsaturated fatty acids
Organism: Mycobacterium shigaense
5 reactions and 36 genes.
The model file names no subsystems; reactions are grouped by the subsystem or pathway that their identifiers have in BiGG, VMH, KEGG or MetaCyc, so a group may be only a fragment of its pathway.
Gene identifiers with a prefix, such as bon:A361_24125, appear to be sequence matches in KEGG and can belong to other species.

- 3-Oxostearoyl-CoA + NADPH + H+ <-> 3-Hydroxystearoyl-CoA + NADP in the cytosol. rxn07573 (EC 1.1.1.-), encoded by bon:A361_24125 or sma:SAVERM_7259 or mshg:MSG_03619 or hqi:H9L05_06265 or mgro:FZ046_02220 or mit:OCO_14910 or mshg:MSG_03690 or cum:NI26_05820 or dwd:DSCW_59060 or erz:ER308_18280 or rmr:Rmar_2450 or mno:Mnod_3437 or por:APT59_15365 or por:APT59_09340 or pko:PKOR_18575 or afs:AFR_02700 or amd:AMED_4941 or mshg:MSG_00179 or mshg:MSG_04192 or mshg:MSG_04545 or mshg:MSG_04427 or brw:GOP56_10450 or mshg:MSG_00441 or sacg:FDZ84_06455 or cthm:CFE_0983 or ndk:I601_0570 or mkn:MKAN_15770 or dwd:DSCW_59070 or mshg:MSG_02522 or rer:RER_51740 or mshg:MSG_03612 or pej:FYC62_11800 or mshg:MSG_01239.
- (6Z,9Z,12Z,15Z,18Z,21Z)-3-Hydroxytetracosahexa-6,9,12,15,18,21- enoyl-CoA <-> H2O + (2E,6Z,9Z,12Z,15Z,18Z,21Z)-Tetracosahepta-2,6,9,12,15,18,21-enoyl- CoA in the cytosol. rxn07725 (EC 4.2.1.-), encoded by mshg:MSG_04212.
- (2E,6Z,9Z,12Z,15Z,18Z,21Z)-Tetracosahepta-2,6,9,12,15,18,21-enoyl- CoA + FADH2 -> (6Z,9Z,12Z,15Z,18Z,21Z)-Tetracosahexaenoyl-CoA + FAD in the cytosol. rxn07724 (EC 1.3.3.6), encoded by cdo:CDOO_09020 or mshg:MSG_03314.
- (6Z,9Z,12Z,15Z,18Z)-3-Hydroxytetracosapenta-6,9,12,15,18-enoyl-CoA <-> H2O + (2E,6Z,9Z,12Z,15Z,18Z)-Tetracosahexa-2,6,9,12,15,18-enoyl-CoA in the cytosol. rxn07741 (EC 4.2.1.-), encoded by mshg:MSG_04212.
- (2E,6Z,9Z,12Z,15Z,18Z)-Tetracosahexa-2,6,9,12,15,18-enoyl-CoA + FADH2 -> (6Z,9Z,12Z,15Z,18Z)-Tetracosapentaenoyl-CoA + FAD in the cytosol. rxn07740 (EC 1.3.3.6), encoded by cdo:CDOO_09020 or mshg:MSG_03314.

Genes: bon:A361_24125, sma:SAVERM_7259, mshg:MSG_03619, hqi:H9L05_06265, mgro:FZ046_02220, mit:OCO_14910, mshg:MSG_03690, cum:NI26_05820, dwd:DSCW_59060, erz:ER308_18280, rmr:Rmar_2450, mno:Mnod_3437, por:APT59_15365, por:APT59_09340, pko:PKOR_18575, afs:AFR_02700, amd:AMED_4941, mshg:MSG_00179, mshg:MSG_04192, mshg:MSG_04545, mshg:MSG_04427, brw:GOP56_10450, mshg:MSG_00441, sacg:FDZ84_06455, cthm:CFE_0983, ndk:I601_0570, mkn:MKAN_15770, dwd:DSCW_59070, mshg:MSG_02522, rer:RER_51740, mshg:MSG_03612, pej:FYC62_11800, mshg:MSG_01239, cdo:CDOO_09020, mshg:MSG_03314, mshg:MSG_04212